Gluconeogenesis in Zancudomyces culisetae

Class: Carbohydrate biosynthesis. Proteins placed by automatic annotation (unreviewed entries).

Member: triose-phosphate isomerase (EC 5.3.1.1). Genes: AX774_g5311 (A0A1R1PJZ4)
  D-glyceraldehyde 3-phosphate = dihydroxyacetone phosphate [RHEA:18585]
Member: phosphoenolpyruvate carboxykinase (ATP) (EC 4.1.1.49). Genes: AX774_g2981 (A0A1R1PRA9)
  oxaloacetate + ATP = phosphoenolpyruvate + ADP + CO2 [RHEA:18617]
Member: pyruvate carboxylase (EC 6.4.1.1). Genes: AX774_g3809 (A0A1R1PP30)
  hydrogencarbonate + pyruvate + ATP = oxaloacetate + ADP + phosphate + H(+) [RHEA:20844]
